Biotin biosynthesis in Hominimerdicola alba 8

Class: Cofactor biosynthesis. Proteins placed by automatic annotation (unreviewed entries).

Sub-pathway: 7,8-diaminononanoate from 8-amino-7-oxononanoate (SAM route)
Step 1 of 1: adenosylmethionine--8-amino-7-oxononanoate transaminase (EC 2.6.1.62). Genes: bioA (CUS_7508, E9SGY0)
  (8S)-8-amino-7-oxononanoate + S-adenosyl-L-methionine = S-adenosyl-4-methylsulfanyl-2-oxobutanoate + (7R,8S)-7,8-diammoniononanoate [RHEA:16861]

Sub-pathway: biotin from 7,8-diaminononanoate
Step 1 of 2: dethiobiotin synthase (EC 6.3.3.3). Genes: bioD (CUS_7507, E9SGX9)
  (7R,8S)-7,8-diammoniononanoate + CO2 + ATP = (4R,5S)-dethiobiotin + ADP + phosphate + 3 H(+) [RHEA:15805]
  (7R,8S)-8-amino-7-(carboxyamino)nonanoate + ATP = (4R,5S)-dethiobiotin + ADP + phosphate + H(+) [RHEA:63684]
Step 2 of 2: biotin synthase (EC 2.8.1.6). Genes: bioB (CUS_7506, E9SGX8)
  (4R,5S)-dethiobiotin + (sulfur carrier)-SH + 2 reduced [2Fe-2S]-[ferredoxin] + 2 S-adenosyl-L-methionine = (sulfur carrier)-H + biotin + 2 5'-deoxyadenosine + 2 L-methionine + 2 oxidized [2Fe-2S]-[ferredoxin] [RHEA:22060]
